MapMan bin: Chromatin organisation > post-translational histone modification > histone acetylation > NuA4 histone acetyltransferase complex > module shared with NuA4/SWR1 complexes > component YAF9
Species: Hordeum vulgare
Database: MapMan bin assignment (PLAZA 5.0)
Identifier: 12.3.1.1.5.2
Parent bin: Chromatin organisation > post-translational histone modification > histone acetylation > NuA4 histone acetyltransferase complex > module shared with NuA4/SWR1 complexes

Genes assigned to this bin (1):
- Horvu_MOREX_7H01G078900
